MapMan bin: Cell cycle organisation > cell cycle control > cyclin-dependent regulation > cyclin-dependent protein kinase complex
Species: Oryza alta
Database: MapMan bin assignment (PLAZA 5.0)
Identifier: 13.1.1.2
Parent bin: Cell cycle organisation > cell cycle control > cyclin-dependent regulation
Child terms with annotated genes: Cell cycle organisation > cell cycle control > cyclin-dependent regulation > cyclin-dependent protein kinase complex > catalytic component CDKA (2); Cell cycle organisation > cell cycle control > cyclin-dependent regulation > cyclin-dependent protein kinase complex > catalytic component CDKB (4); Cell cycle organisation > cell cycle control > cyclin-dependent regulation > cyclin-dependent protein kinase complex > catalytic component CDKC (5); Cell cycle organisation > cell cycle control > cyclin-dependent regulation > cyclin-dependent protein kinase complex > catalytic component CDKD (2); Cell cycle organisation > cell cycle control > cyclin-dependent regulation > cyclin-dependent protein kinase complex > catalytic component CDKE (2); Cell cycle organisation > cell cycle control > cyclin-dependent regulation > cyclin-dependent protein kinase complex > catalytic component CDKF (2); Cell cycle organisation > cell cycle control > cyclin-dependent regulation > cyclin-dependent protein kinase complex > catalytic component CDKG (4); Cell cycle organisation > cell cycle control > cyclin-dependent regulation > cyclin-dependent protein kinase complex > scaffolding component CKS (3)

Cell cycle organisation > cell cycle control > cyclin-dependent regulation > cyclin-dependent protein kinase complex > catalytic component CDKA (2):
GWHGAZTO000165 GWHGAZTO016346

Cell cycle organisation > cell cycle control > cyclin-dependent regulation > cyclin-dependent protein kinase complex > catalytic component CDKB (4):
GWHGAZTO049297 GWHGAZTO095924 GWHGAZTO058753 GWHGAZTO006416

Cell cycle organisation > cell cycle control > cyclin-dependent regulation > cyclin-dependent protein kinase complex > catalytic component CDKC (5):
GWHGAZTO007025, GWHGAZTO034624, GWHGAZTO048803, GWHGAZTO059355, GWHGAZTO083525

Cell cycle organisation > cell cycle control > cyclin-dependent regulation > cyclin-dependent protein kinase complex > catalytic component CDKD (2):
GWHGAZTO083558, GWHGAZTO034651

Cell cycle organisation > cell cycle control > cyclin-dependent regulation > cyclin-dependent protein kinase complex > catalytic component CDKE (2):
- GWHGAZTO010012
- GWHGAZTO062254

Cell cycle organisation > cell cycle control > cyclin-dependent regulation > cyclin-dependent protein kinase complex > catalytic component CDKF (2):
- GWHGAZTO038921
- GWHGAZTO087599

Cell cycle organisation > cell cycle control > cyclin-dependent regulation > cyclin-dependent protein kinase complex > catalytic component CDKG (4):
- GWHGAZTO019383
- GWHGAZTO030188
- GWHGAZTO071010
- GWHGAZTO079878

Cell cycle organisation > cell cycle control > cyclin-dependent regulation > cyclin-dependent protein kinase complex > scaffolding component CKS (3):
- GWHGAZTO000485
- GWHGAZTO022118
- GWHGAZTO062039
